# Carubv10005907m.g targets

Organism: Capsella rubella
Source: PlantRegMap
Method: promoter scan with the factor's binding motif, no further support

Genes with the motif in their promoter (416):
Carubv10014529m.g, Carubv10014327m.g, Carubv10010406m.g, Carubv10013122m.g, Carubv10020882m.g, Carubv10006081m.g, Carubv10023610m.g, Carubv10003561m.g, Carubv10005586m.g, Carubv10021088m.g, Carubv10000802m.g, Carubv10002694m.g, Carubv10010546m.g, Carubv10011631m.g, Carubv10007001m.g, Carubv10021981m.g, Carubv10001872m.g, Carubv10008157m.g, Carubv10022792m.g, Carubv10018506m.g, Carubv10020840m.g, Carubv10026403m.g, Carubv10003110m.g, Carubv10004319m.g, Carubv10003438m.g,
Carubv10004911m.g, Carubv10018549m.g, Carubv10026879m.g, Carubv10024834m.g, Carubv10024133m.g, Carubv10015239m.g, Carubv10020327m.g, Carubv10021017m.g, Carubv10016663m.g, Carubv10012144m.g, Carubv10024932m.g, Carubv10014943m.g, Carubv10028475m.g, Carubv10022500m.g, Carubv10004019m.g, Carubv10026562m.g, Carubv10018777m.g, Carubv10027238m.g, Carubv10006649m.g, Carubv10026723m.g, Carubv10003060m.g, Carubv10009864m.g, Carubv10028245m.g, Carubv10028528m.g, Carubv10005546m.g,
Carubv10027049m.g, Carubv10001631m.g, Carubv10023086m.g, Carubv10010119m.g, Carubv10023047m.g, Carubv10010945m.g, Carubv10003608m.g, Carubv10014166m.g, Carubv10010415m.g, Carubv10005283m.g, Carubv10001755m.g, Carubv10019548m.g, Carubv10009754m.g, Carubv10000867m.g, Carubv10011699m.g, Carubv10002942m.g, Carubv10022144m.g, Carubv10020303m.g, Carubv10026824m.g, Carubv10011426m.g, Carubv10005421m.g, Carubv10019553m.g, Carubv10009921m.g, Carubv10017447m.g, Carubv10013598m.g,
Carubv10012850m.g, Carubv10024754m.g, Carubv10005623m.g, Carubv10008036m.g, Carubv10018064m.g, Carubv10000617m.g, Carubv10022515m.g, Carubv10027086m.g, Carubv10005069m.g, Carubv10002809m.g, Carubv10025763m.g, Carubv10027913m.g, Carubv10018945m.g, Carubv10024433m.g, Carubv10012319m.g, Carubv10001174m.g, Carubv10003085m.g, Carubv10009097m.g, Carubv10013096m.g, Carubv10003847m.g, Carubv10024388m.g, Carubv10014153m.g, Carubv10008378m.g, Carubv10008686m.g, Carubv10013391m.g,
Carubv10013530m.g, Carubv10004104m.g, Carubv10003159m.g, Carubv10026271m.g, Carubv10025509m.g, Carubv10013669m.g, Carubv10019183m.g, Carubv10011440m.g, Carubv10028343m.g, Carubv10010116m.g, Carubv10025058m.g, Carubv10021499m.g, Carubv10004856m.g, Carubv10014484m.g, Carubv10020242m.g, Carubv10018830m.g, Carubv10021173m.g, Carubv10001706m.g, Carubv10000277m.g, Carubv10028518m.g, Carubv10021029m.g, Carubv10027380m.g, Carubv10001614m.g, Carubv10018078m.g, Carubv10001653m.g,
Carubv10023123m.g, Carubv10006364m.g, Carubv10023188m.g, Carubv10010793m.g, Carubv10021226m.g, Carubv10007206m.g, Carubv10002047m.g, Carubv10011041m.g, Carubv10026754m.g, Carubv10017496m.g, Carubv10019588m.g, Carubv10019139m.g, Carubv10024785m.g, Carubv10015960m.g, Carubv10021180m.g, Carubv10016081m.g, Carubv10005796m.g, Carubv10005519m.g, Carubv10027110m.g, Carubv10003875m.g, Carubv10007523m.g, Carubv10006487m.g, Carubv10007603m.g, Carubv10011741m.g, Carubv10014544m.g,
Carubv10014258m.g, Carubv10024944m.g, Carubv10002755m.g, Carubv10002280m.g, Carubv10014937m.g, Carubv10002272m.g, Carubv10004013m.g, Carubv10012075m.g, Carubv10020565m.g, Carubv10009373m.g, Carubv10025893m.g, Carubv10012784m.g, Carubv10017191m.g, Carubv10027294m.g, Carubv10027213m.g, Carubv10018258m.g, Carubv10026846m.g, Carubv10015600m.g, Carubv10008237m.g, Carubv10018192m.g, Carubv10011901m.g, Carubv10014203m.g, Carubv10023843m.g, Carubv10002896m.g, Carubv10008594m.g,
Carubv10011884m.g, Carubv10024505m.g, Carubv10021699m.g, Carubv10002215m.g, Carubv10013831m.g, Carubv10001132m.g, Carubv10011758m.g, Carubv10004581m.g, Carubv10008908m.g, Carubv10005068m.g, Carubv10027260m.g, Carubv10015303m.g, Carubv10025616m.g, Carubv10023304m.g, Carubv10019231m.g, Carubv10010358m.g, Carubv10023336m.g, Carubv10017664m.g, Carubv10009062m.g, Carubv10021122m.g, Carubv10002933m.g, Carubv10020142m.g, Carubv10021421m.g, Carubv10016007m.g, Carubv10017520m.g,
Carubv10010241m.g, Carubv10003226m.g, Carubv10026602m.g, Carubv10027420m.g, Carubv10005333m.g, Carubv10010881m.g, Carubv10026974m.g, Carubv10026944m.g, Carubv10027937m.g, Carubv10025280m.g, Carubv10027996m.g, Carubv10019912m.g, Carubv10002841m.g, Carubv10015119m.g, Carubv10021918m.g, Carubv10001786m.g, Carubv10020944m.g, Carubv10025418m.g, Carubv10006322m.g, Carubv10016816m.g, Carubv10025339m.g, Carubv10027588m.g, Carubv10017806m.g, Carubv10000119m.g, Carubv10002094m.g,
Carubv10019228m.g, Carubv10013352m.g, Carubv10015390m.g, Carubv10027105m.g, Carubv10008598m.g, Carubv10016327m.g, Carubv10017751m.g, Carubv10020498m.g, Carubv10025760m.g, Carubv10027243m.g, Carubv10013835m.g, Carubv10021086m.g, Carubv10011074m.g, Carubv10025808m.g, Carubv10028308m.g, Carubv10008231m.g, Carubv10021888m.g, Carubv10022873m.g, Carubv10000725m.g, Carubv10007635m.g, Carubv10001953m.g, Carubv10017004m.g, Carubv10018030m.g, Carubv10015169m.g, Carubv10006009m.g,
Carubv10007830m.g, Carubv10011128m.g, Carubv10020947m.g, Carubv10013229m.g, Carubv10009873m.g, Carubv10007780m.g, Carubv10008345m.g, Carubv10003999m.g, Carubv10004938m.g, Carubv10002246m.g, Carubv10000881m.g, Carubv10004706m.g, Carubv10020445m.g, Carubv10028197m.g, Carubv10016359m.g, Carubv10020328m.g, Carubv10006022m.g, Carubv10003091m.g, Carubv10015955m.g, Carubv10010305m.g, Carubv10012979m.g, Carubv10022095m.g, Carubv10024572m.g, Carubv10026329m.g, Carubv10019146m.g,
Carubv10001802m.g, Carubv10024548m.g, Carubv10016384m.g, Carubv10008755m.g, Carubv10013606m.g, Carubv10008455m.g, Carubv10014609m.g, Carubv10014001m.g, Carubv10016032m.g, Carubv10007571m.g, Carubv10027367m.g, Carubv10015011m.g, Carubv10004681m.g, Carubv10006174m.g, Carubv10012454m.g, Carubv10021315m.g, Carubv10027499m.g, Carubv10022893m.g, Carubv10005478m.g, Carubv10007636m.g, Carubv10027911m.g, Carubv10014116m.g, Carubv10022286m.g, Carubv10022149m.g, Carubv10020209m.g,
Carubv10016815m.g, Carubv10001743m.g, Carubv10006209m.g, Carubv10011646m.g, Carubv10021681m.g, Carubv10005140m.g, Carubv10002976m.g, Carubv10012538m.g, Carubv10019759m.g, Carubv10011237m.g, Carubv10019308m.g, Carubv10024180m.g, Carubv10001146m.g, Carubv10026485m.g, Carubv10017727m.g, Carubv10021703m.g, Carubv10009794m.g, Carubv10006803m.g, Carubv10002776m.g, Carubv10000709m.g, Carubv10006496m.g, Carubv10005384m.g, Carubv10019916m.g, Carubv10024952m.g, Carubv10007315m.g,
Carubv10004477m.g, Carubv10025829m.g, Carubv10023394m.g, Carubv10018031m.g, Carubv10024303m.g, Carubv10026334m.g, Carubv10003928m.g, Carubv10009310m.g, Carubv10023102m.g, Carubv10022757m.g, Carubv10022715m.g, Carubv10014920m.g, Carubv10001903m.g, Carubv10025265m.g, Carubv10009275m.g, Carubv10025502m.g, Carubv10018425m.g, Carubv10001532m.g, Carubv10025310m.g, Carubv10025986m.g, Carubv10028381m.g, Carubv10022538m.g, Carubv10020826m.g, Carubv10025524m.g, Carubv10006047m.g,
Carubv10005338m.g, Carubv10003752m.g, Carubv10027590m.g, Carubv10011191m.g, Carubv10003315m.g, Carubv10026166m.g, Carubv10009073m.g, Carubv10004122m.g, Carubv10014752m.g, Carubv10028380m.g, Carubv10017832m.g, Carubv10011775m.g, Carubv10017328m.g, Carubv10015806m.g, Carubv10006012m.g, Carubv10025700m.g, Carubv10011993m.g, Carubv10004978m.g, Carubv10015425m.g, Carubv10006180m.g, Carubv10016904m.g, Carubv10014177m.g, Carubv10026739m.g, Carubv10016204m.g, Carubv10000246m.g,
Carubv10013102m.g, Carubv10003086m.g, Carubv10022327m.g, Carubv10008694m.g, Carubv10012956m.g, Carubv10024339m.g, Carubv10014183m.g, Carubv10006043m.g, Carubv10020161m.g, Carubv10020159m.g, Carubv10005611m.g, Carubv10020297m.g, Carubv10022382m.g, Carubv10003437m.g, Carubv10024477m.g, Carubv10006965m.g, Carubv10013531m.g, Carubv10021938m.g, Carubv10013864m.g, Carubv10007406m.g, Carubv10003770m.g, Carubv10011177m.g, Carubv10018763m.g, Carubv10014675m.g, Carubv10020149m.g,
Carubv10016701m.g, Carubv10002372m.g, Carubv10002459m.g, Carubv10011630m.g, Carubv10025798m.g, Carubv10006191m.g, Carubv10003796m.g, Carubv10019405m.g, Carubv10023257m.g, Carubv10013499m.g, Carubv10013107m.g, Carubv10022928m.g, Carubv10024818m.g, Carubv10027116m.g, Carubv10026484m.g, Carubv10003984m.g
